Organism: Nitrobacter hamburgensis X14. Proteins placed by automatic annotation (unreviewed entries).

Member: 6-carboxytetrahydropterin synthase (EC 4.1.2.50). Genes: Nham_3244 (Q1QIG8)
  7,8-dihydroneopterin 3'-triphosphate + H2O = 6-carboxy-5,6,7,8-tetrahydropterin + triphosphate + acetaldehyde + 2 H(+) [RHEA:27966]
Member: 7-carboxy-7-deazaguanine synthase (EC 4.3.99.3). Genes: queE (Nham_3243, Q1QIG9)
  6-carboxy-5,6,7,8-tetrahydropterin + H(+) = 7-carboxy-7-carbaguanine + NH4(+) [RHEA:27974]

Pathway: 7-cyano-7-deazaguanine biosynthesis (purine metabolism) in Nitrobacter hamburgensis X14.
